# Aminoacyl-tRNA biosynthesis - Paraburkholderia acidisoli
KEGG pathway pacs00970
Organism: Paraburkholderia acidisoli (Prokaryotes > Bacteria > Betaproteobacteria > Paraburkholderia)
Genes are placed on KEGG's reference pathway by orthology. The organism may not use every step.
Class: Genetic Information Processing > Translation

[Reactions]
- L-Tyrosine => L-Tyrosyl-tRNA(Tyr). ATP + L-Tyrosine + tRNA(Tyr) <=> AMP + Diphosphate + L-Tyrosyl-tRNA(Tyr) (R02918, EC 6.1.1.1). Catalysed by tyrosyl-tRNA synthetase: FAZ98_01990.
- L-Alanine => L-Alanyl-tRNA. ATP + L-Alanine + tRNA(Ala) <=> AMP + Diphosphate + L-Alanyl-tRNA (R03038, EC 6.1.1.7). Catalysed by alanyl-tRNA synthetase: alaS (FAZ98_04770).
- L-Arginine => L-Arginyl-tRNA(Arg). ATP + L-Arginine + tRNA(Arg) <=> AMP + Diphosphate + L-Arginyl-tRNA(Arg) (R03646, EC 6.1.1.19). Catalysed by arginyl-tRNA synthetase: FAZ98_00925.
- L-Asparaginyl-tRNA(Asn) => L-Aspartyl-tRNA(Asn). L-Asparaginyl-tRNA(Asn) + L-Glutamate + Orthophosphate + ADP <=> L-Aspartyl-tRNA(Asn) + L-Glutamine + ATP + H2O (R04212, EC 6.3.5.6). Catalysed by aspartyl-tRNA(Asn)/glutamyl-tRNA(Gln) amidotransferase subunit A: gatA (FAZ98_00210), FAZ98_09940, FAZ98_32930; aspartyl-tRNA(Asn)/glutamyl-tRNA(Gln) amidotransferase subunit B: gatB (FAZ98_00215); aspartyl-tRNA(Asn)/glutamyl-tRNA(Gln) amidotransferase subunit C: gatC (FAZ98_00205).
- L-Cysteine => L-Cysteinyl-tRNA(Cys). ATP + L-Cysteine + tRNA(Cys) <=> AMP + Diphosphate + L-Cysteinyl-tRNA(Cys) (R03650, EC 6.1.1.16). Catalysed by cysteinyl-tRNA synthetase: FAZ98_05885.
- L-Glutamine => Glutaminyl-tRNA. ATP + L-Glutamine + tRNA(Gln) <=> AMP + Diphosphate + Glutaminyl-tRNA (R03652, EC 6.1.1.18). Catalysed by glutaminyl-tRNA synthetase: FAZ98_04755.
- Glutaminyl-tRNA => L-Glutamyl-tRNA(Gln). Glutaminyl-tRNA + L-Glutamate + Orthophosphate + ADP <=> L-Glutamyl-tRNA(Gln) + L-Glutamine + ATP + H2O (R03905, EC 6.3.5.7). Catalysed by aspartyl-tRNA(Asn)/glutamyl-tRNA(Gln) amidotransferase subunit A: gatA, FAZ98_09940, FAZ98_32930; aspartyl-tRNA(Asn)/glutamyl-tRNA(Gln) amidotransferase subunit B: gatB; aspartyl-tRNA(Asn)/glutamyl-tRNA(Gln) amidotransferase subunit C: gatC.
- Glycine => Glycyl-tRNA(Gly). ATP + Glycine + tRNA(Gly) <=> AMP + Diphosphate + Glycyl-tRNA(Gly) (R03654, EC 6.1.1.14). Catalysed by glycyl-tRNA synthetase alpha chain: glyQ (FAZ98_11490); glycyl-tRNA synthetase beta chain: FAZ98_11495.
- L-Histidine => L-Histidyl-tRNA(His). ATP + L-Histidine + tRNA(His) <=> AMP + Diphosphate + L-Histidyl-tRNA(His) (R03655, EC 6.1.1.21). Catalysed by histidyl-tRNA synthetase: hisS (FAZ98_05735).
- L-Isoleucine => L-Isoleucyl-tRNA(Ile). ATP + L-Isoleucine + tRNA(Ile) <=> AMP + Diphosphate + L-Isoleucyl-tRNA(Ile) (R03656, EC 6.1.1.5). Catalysed by isoleucyl-tRNA synthetase: ileS (FAZ98_10650).
- L-Leucine => L-Leucyl-tRNA. ATP + L-Leucine + tRNA(Leu) <=> AMP + Diphosphate + L-Leucyl-tRNA (R03657, EC 6.1.1.4). Catalysed by leucyl-tRNA synthetase: FAZ98_01845.
- L-Lysine => L-Lysyl-tRNA. ATP + L-Lysine + tRNA(Lys) <=> AMP + Diphosphate + L-Lysyl-tRNA (R03658, EC 6.1.1.6). Catalysed by lysyl-tRNA synthetase, class II: lysS (FAZ98_05580).
- L-Methionine => L-Methionyl-tRNA. ATP + L-Methionine + tRNA(Met) <=> AMP + Diphosphate + L-Methionyl-tRNA (R03659, EC 6.1.1.10). Catalysed by methionyl-tRNA synthetase: metG (FAZ98_03540).
- L-Methionyl-tRNA + 10-Formyltetrahydrofolate <=> Tetrahydrofolate + N-Formylmethionyl-tRNA (R03940, EC 2.1.2.9). Catalysed by methionyl-tRNA formyltransferase: FAZ98_00110, FAZ98_07560.
- L-Phenylalanine => L-Phenylalanyl-tRNA(Phe). ATP + L-Phenylalanine + tRNA(Phe) <=> AMP + Diphosphate + L-Phenylalanyl-tRNA(Phe) (R03660, EC 6.1.1.20). Catalysed by phenylalanyl-tRNA synthetase alpha chain: pheS (FAZ98_05110); phenylalanyl-tRNA synthetase beta chain: FAZ98_05115.
- L-Proline => L-Prolyl-tRNA(Pro). ATP + L-Proline + tRNA(Pro) <=> AMP + Diphosphate + L-Prolyl-tRNA(Pro) (R03661, EC 6.1.1.15). Catalysed by prolyl-tRNA synthetase: FAZ98_11885.
- L-Serine => L-Seryl-tRNA(Ser). ATP + L-Serine + tRNA(Ser) <=> AMP + Diphosphate + L-Seryl-tRNA(Ser) (R03662, EC 6.1.1.11). Catalysed by seryl-tRNA synthetase: serS (FAZ98_10140).
- L-Threonine => L-Threonyl-tRNA(Thr). ATP + L-Threonine + tRNA(Thr) <=> AMP + Diphosphate + L-Threonyl-tRNA(Thr) (R03663, EC 6.1.1.3). Catalysed by threonyl-tRNA synthetase: thrS (FAZ98_05090).
- L-Tryptophan => L-Tryptophanyl-tRNA(Trp). ATP + L-Tryptophan + tRNA(Trp) <=> AMP + Diphosphate + L-Tryptophanyl-tRNA(Trp) (R03664, EC 6.1.1.2). Catalysed by tryptophanyl-tRNA synthetase: FAZ98_05685.
- L-Valine => L-Valyl-tRNA(Val). ATP + L-Valine + tRNA(Val) <=> AMP + Diphosphate + L-Valyl-tRNA(Val) (R03665, EC 6.1.1.9). Catalysed by valyl-tRNA synthetase: FAZ98_04930.
- L-Aspartate => L-Aspartyl-tRNA(Asp). tRNA(Asp) + L-Aspartate + ATP <=> L-Aspartyl-tRNA(Asp) + Diphosphate + AMP (R05577, EC 6.1.1.12). Catalysed by aspartyl-tRNA synthetase: aspS (FAZ98_11685).
- L-Glutamate => L-Glutamyl-tRNA(Glu). tRNA(Glu) + L-Glutamate + ATP <=> L-Glutamyl-tRNA(Glu) + Diphosphate + AMP (R05578, EC 6.1.1.17). Catalysed by glutamyl-tRNA synthetase: FAZ98_05955.
- L-Serine => L-Seryl-tRNA(Sec). ATP + L-Serine + tRNA(Sec) <=> AMP + Diphosphate + L-Seryl-tRNA(Sec) (R08218, EC 6.1.1.11). Catalysed by seryl-tRNA synthetase: serS.
- L-Seryl-tRNA(Sec) => L-Selenocysteinyl-tRNA(Sec). L-Seryl-tRNA(Sec) + Selenophosphoric acid <=> L-Selenocysteinyl-tRNA(Sec) + Orthophosphate (R08219, EC 2.9.1.1). Catalysed by L-seryl-tRNA(Ser) seleniumtransferase: FAZ98_16125, FAZ98_21175.

[Other genes on the map]
- FAZ98_00580: tRNA-Ala [K14218]
- FAZ98_04595: tRNA-Ala [K14218]
- FAZ98_05960: tRNA-Ala [K14218]
- FAZ98_12205: tRNA-Ala [K14218]
- FAZ98_13070: tRNA-Ala [K14218]
- FAZ98_20485: tRNA-Ala [K14218]
- FAZ98_27460: tRNA-Ala [K14218]
- FAZ98_29070: tRNA-Ala [K14218]
- FAZ98_03820: tRNA-Arg [K14219]
- FAZ98_04635: tRNA-Arg [K14219]
- FAZ98_10020: tRNA-Arg [K14219]
- FAZ98_10025: tRNA-Arg [K14219]
- FAZ98_13835: tRNA-Arg [K14219]
- FAZ98_09460: tRNA-Asn [K14220]
- FAZ98_09465: tRNA-Asn [K14220]
- FAZ98_05970: tRNA-Asp [K14221]
- FAZ98_05980: tRNA-Asp [K14221]
- FAZ98_05990: tRNA-Asp [K14221]
- FAZ98_07080: tRNA-Asp [K14221]
- FAZ98_09215: tRNA-Cys [K14222]
- FAZ98_01415: tRNA-Gln [K14223]
- FAZ98_05965: tRNA-Glu [K14224]
- FAZ98_05975: tRNA-Glu [K14224]
- FAZ98_05985: tRNA-Glu [K14224]
- FAZ98_09220: tRNA-Gly [K14225]
- FAZ98_09225: tRNA-Gly [K14225]
- FAZ98_10350: tRNA-Gly [K14225]
- FAZ98_13050: tRNA-Gly [K14225]
- FAZ98_07770: tRNA-His [K14226]
- FAZ98_04590: tRNA-Ile [K14227]
- FAZ98_12210: tRNA-Ile [K14227]
- FAZ98_13075: tRNA-Ile [K14227]
- FAZ98_20480: tRNA-Ile [K14227]
- FAZ98_27455: tRNA-Ile [K14227]
- FAZ98_29075: tRNA-Ile [K14227]
- FAZ98_04405: tRNA-Leu [K14228]
- FAZ98_07125: tRNA-Leu [K14228]
- FAZ98_07945: tRNA-Leu [K14228]
- FAZ98_07950: tRNA-Leu [K14228]
- FAZ98_10385: tRNA-Leu [K14228]
- FAZ98_25565: tRNA-Leu [K14228]
- FAZ98_00060: tRNA-Lys [K14229]
- FAZ98_10985: tRNA-Lys [K14229]
- FAZ98_05425: tRNA-Met [K14230]
- FAZ98_07860: tRNA-Met [K14230]
- FAZ98_11350: tRNA-Met [K14230]
- FAZ98_00150: tRNA-Phe [K14231]
- FAZ98_05130: tRNA-Pro [K14232]
- FAZ98_08965: tRNA-Pro [K14232]
- FAZ98_11930: tRNA-Pro [K14232]
- FAZ98_05910: tRNA-Ser [K14233]
- FAZ98_08775: tRNA-Ser [K14233]
- FAZ98_10070: tRNA-Ser [K14233]
- FAZ98_10135: tRNA-Ser [K14233]
- FAZ98_09980: tRNA-Thr [K14234]
- FAZ98_12470: tRNA-Thr [K14234]
- FAZ98_13045: tRNA-Thr [K14234]
- FAZ98_31300: tRNA-Thr [K14234]
- FAZ98_31780: tRNA-Thr [K14234]
- FAZ98_13035: tRNA-Trp [K14235]
- FAZ98_13055: tRNA-Tyr [K14236]
- FAZ98_05085: tRNA-Val [K14237]
- FAZ98_07085: tRNA-Val [K14237]
- FAZ98_09095: tRNA-Val [K14237]
- FAZ98_18430: tRNA-Val [K14237]
- FAZ98_21185: tRNA-Sec [K14238]
